Organism: Campylorhamphus procurvoides. Proteins placed by automatic annotation (unreviewed entries).

Sub-pathway: GMP from XMP (L-Gln route)
Step 1 of 1: GMP synthase (glutamine-hydrolyzing) (EC 6.3.5.2). Genes: Gmps (CAMPRO_R14939, A0A851MG66)
  XMP + L-glutamine + ATP + H2O = GMP + L-glutamate + AMP + diphosphate + 2 H(+) [RHEA:11680]

Pathway: GMP biosynthesis (purine metabolism) in Campylorhamphus procurvoides.
